Organism: Aquilegia coerulea. Proteins placed by automatic annotation (unreviewed entries).

Member: 3-oxo-5alpha-steroid 4-dehydrogenase (NADP(+)) (EC 1.3.1.22). Genes: AQUCO_00100260v1 (A0A2G5F9I4)
  a 3-oxo-5alpha-steroid + NADP(+) = a 3-oxo-Delta(4)-steroid + NADPH + H(+) [RHEA:54384]

Pathway: brassinosteroid biosynthesis (plant hormone biosynthesis) in Aquilegia coerulea.
